Organism: Zymobacter palmae. Proteins placed by automatic annotation (unreviewed entries).

Sub-pathway: 5-aminolevulinate from L-glutamyl-tRNA(Glu)
Step 1 of 2: glutamyl-tRNA reductase (EC 1.2.1.70). Genes: hemA (ZBT109_2165, A0A348HH00)
  (S)-4-amino-5-oxopentanoate + tRNA(Glu) + NADP(+) = L-glutamyl-tRNA(Glu) + NADPH + H(+) [RHEA:12344]
Step 2 of 2: glutamate-1-semialdehyde 2,1-aminomutase (EC 5.4.3.8). Genes: hemL (ZBT109_0017, A0A348HB15)
  (S)-4-amino-5-oxopentanoate = 5-aminolevulinate [RHEA:14265]

Sub-pathway: coproporphyrinogen-III from 5-aminolevulinate
Step 1 of 4: porphobilinogen synthase (EC 4.2.1.24). Genes: ZBT109_0790 (A0A348HD64)
  2 5-aminolevulinate = porphobilinogen + 2 H2O + H(+) [RHEA:24064]
Step 2 of 4: hydroxymethylbilane synthase (EC 2.5.1.61). Genes: hemC (ZBT109_2437, A0A348HHR5)
  4 porphobilinogen + H2O = hydroxymethylbilane + 4 NH4(+) [RHEA:13185]
Step 3 of 4: uroporphyrinogen-III synthase (EC 4.2.1.75). Genes: ZBT109_2436 (A0A348HHR4)
  hydroxymethylbilane = uroporphyrinogen III + H2O [RHEA:18965]
Step 4 of 4: uroporphyrinogen decarboxylase (EC 4.1.1.37). Genes: hemE (ZBT109_2526, A0A348HI04)
  uroporphyrinogen III + 4 H(+) = coproporphyrinogen III + 4 CO2 [RHEA:19865]

Sub-pathway: protoporphyrinogen-IX from coproporphyrinogen-III (AdoMet route)
Step 1 of 1: coproporphyrinogen dehydrogenase (EC 1.3.98.3). Genes: ZBT109_1165 (A0A348HE74)
  coproporphyrinogen III + 2 S-adenosyl-L-methionine = protoporphyrinogen IX + 2 5'-deoxyadenosine + 2 L-methionine + 2 CO2 [RHEA:15425]

Sub-pathway: protoporphyrinogen-IX from coproporphyrinogen-III (O2 route)
Step 1 of 1: coproporphyrinogen oxidase (EC 1.3.3.3). Genes: hemF (ZBT109_2386, A0A348HHL5)
  coproporphyrinogen III + O2 + 2 H(+) = protoporphyrinogen IX + 2 CO2 + 2 H2O [RHEA:18257]

Sub-pathway: protoporphyrin-IX from protoporphyrinogen-IX
Step 1 of 1: protoporphyrinogen IX dehydrogenase (quinone) (EC 1.3.5.3). Genes: hemG (ZBT109_0124, A0A348HBC2)
  protoporphyrinogen IX + 3 a menaquinone = protoporphyrin IX + 3 a menaquinol [RHEA:27409]
  protoporphyrinogen IX + 3 a quinone = protoporphyrin IX + 3 a quinol [RHEA:65032]
  protoporphyrinogen IX + 3 a ubiquinone = protoporphyrin IX + 3 a ubiquinol [RHEA:63936]
Step 1 of 1. Genes: ZBT109_0018 (A0A348HB16)
  protoporphyrinogen IX + 3 A = protoporphyrin IX + 3 AH2 [RHEA:62000]

Pathway: protoporphyrin-IX biosynthesis (porphyrin-containing compound metabolism) in Zymobacter palmae.
